Organism: Setaria viridis

Inferred computationally, by protein orthology, from the curated rice pathway; names of forms and residue numbers follow that pathway's proteins.

Steps (the source gives no order; links and order are inferred where one step's product is used by another):

1. Formation of Hd3a:14-3-3protein heterotetramer
Inputs: 2 Homologues of GF14C + 2 Homologues of Hd3a
Outputs: Hd3a:GF14C heterotetramer
Takes place in: cytosol
Where:
  Homologues of GF14C = any of LOC117860519, LOC117857344
  Homologues of Hd3a = any of LOC117852063, SEVIR_4G102300v2, LOC117851402
  Hd3a:GF14C heterotetramer = complex of 2 Homologues of GF14C, 2 Homologues of Hd3a
Followed by: step 2

2. Translocation of Hd3a:14-3-3 protein heterotetramer
Inputs: Hd3a:GF14C heterotetramer
Outputs: Hd3a:GF14C heterotetramer
Takes place in: cytosol

3. Translocation of FDML1:FDML2 heterodimer
Inputs: FDML1:FDML2 heterodimer
Outputs: FDML1:FDML2 heterodimer
Takes place in: cytosol
Where:
  FDML1:FDML2 heterodimer = complex of LOC117859934, Ghost homologue of FDML2

4. Formation of MADS14:MADS15 heterodimer
Inputs: LOC117837305 + LOC117846532
Outputs: MADS14:MADS15 heterodimer
Takes place in: nucleoplasm
Where:
  MADS14:MADS15 heterodimer = complex of LOC117837305, LOC117846532

Genes (8): LOC117837305, LOC117846532, LOC117851402, LOC117852063, LOC117857344, LOC117859934, LOC117860519, SEVIR_4G102300v2

Name of the pathway: Flower development
Plant Reactome R-SVI-9609102; GO: flower development (GO:0009908)

Part of: Reproductive structure development